One subsystem of Photobacterium_phosphoreum_S17_bc13_testmultiplegenomes (TheMEMOLab/SalmonMicrobialGenomeAtlas_SMGA), a genome-scale metabolic model of Photobacterium phosphoreum: 21 reactions and 34 genes.
The model file names no subsystems; reactions are grouped by the subsystem or pathway that their identifiers have in BiGG, VMH, KEGG or MetaCyc, so a group may be only a fragment of its pathway.

reaction | equation | compartment | EC | gene rule | PMID
Carbon dioxide ammonia ligase ADP forming carbamate phosphorylating | 2 ATP + H2O + CO2 + Ammonium -> 3 H+ + 2 ADP + Phosphate + Carbamoyl phosphate | cytosol | 6.3.4.16, 6.3.4.16- | Photobacterium_phosphoreum_S17_bc13__testmultiplegenomes.RAST.CDS.1537 | -
L Alanine glyoxylate aminotransferase | L-Alanine + Glyoxylate <-> Pyruvate + Glycine | cytosol | 2.6.1.44 | Photobacterium_phosphoreum_S17_bc13__testmultiplegenomes.RAST.CDS.1738 or Photobacterium_phosphoreum_S17_bc13__testmultiplegenomes.RAST.CDS.1739 | -
L Alanine 2 oxoglutarate aminotransferase | 2-Oxoglutarate + L-Alanine <-> Pyruvate + L-Glutamate | cytosol | 2.6.1.2 | Photobacterium_phosphoreum_S17_bc13__testmultiplegenomes.RAST.CDS.1206 | -
L Glutamate NADP plus oxidoreductase transaminating | NADP+ + 2 L-Glutamate <-> H+ + NADPH + 2-Oxoglutarate + L-Glutamine | cytosol | 1.4.1.13 | (Photobacterium_phosphoreum_S17_bc13__testmultiplegenomes.RAST.CDS.3105 or Photobacterium_phosphoreum_S17_bc13__testmultiplegenomes.RAST.CDS.2477 or Photobacterium_phosphoreum_S17_bc13__testmultiplegenomes.RAST.CDS.2479 or Photobacterium_phosphoreum_S17_bc13__testmultiplegenomes.RAST.CDS.3552 or Photobacterium_phosphoreum_S17_bc13__testmultiplegenomes.RAST.CDS.4009) and (Photobacterium_phosphoreum_S17_bc13__testmultiplegenomes.RAST.CDS.2478 or Photobacterium_phosphoreum_S17_bc13__testmultiplegenomes.RAST.CDS.2476) | -
L glutamate NAD plus oxidoreductase deaminating | H2O + NAD+ + L-Glutamate <-> H+ + Ammonium + NADH + 2-Oxoglutarate | cytosol | 1.4.1.2, 1.4.1.3, 1.4.1.4 | Photobacterium_phosphoreum_S17_bc13__testmultiplegenomes.RAST.CDS.513 | -
L Glutamate NADP plus oxidoreductase deaminating | H2O + NADP+ + L-Glutamate <-> H+ + Ammonium + NADPH + 2-Oxoglutarate | cytosol | 1.4.1.3, 1.4.1.4 | (Photobacterium_phosphoreum_S17_bc13__testmultiplegenomes.RAST.CDS.4009 or Photobacterium_phosphoreum_S17_bc13__testmultiplegenomes.RAST.CDS.3552 or Photobacterium_phosphoreum_S17_bc13__testmultiplegenomes.RAST.CDS.3105 or Photobacterium_phosphoreum_S17_bc13__testmultiplegenomes.RAST.CDS.2479 or Photobacterium_phosphoreum_S17_bc13__testmultiplegenomes.RAST.CDS.2477) or (Photobacterium_phosphoreum_S17_bc13__testmultiplegenomes.RAST.CDS.2478 or Photobacterium_phosphoreum_S17_bc13__testmultiplegenomes.RAST.CDS.2476) | -
L Aspartate 2 oxoglutarate aminotransferase | 2-Oxoglutarate + L-Aspartate <-> L-Glutamate + Oxaloacetate | cytosol | 2.6.1.1 | Photobacterium_phosphoreum_S17_bc13__testmultiplegenomes.RAST.CDS.4107 or Photobacterium_phosphoreum_S17_bc13__testmultiplegenomes.RAST.CDS.102 | -
L Glutamate ammonia ligase ADP forming | ATP + Ammonium + L-Glutamate -> H+ + ADP + Phosphate + L-Glutamine | cytosol | 6.3.1.2 | Photobacterium_phosphoreum_S17_bc13__testmultiplegenomes.RAST.CDS.2138 | -
L Glutamine amidohydrolase | H2O + L-Glutamine -> Ammonium + L-Glutamate | cytosol | 3.5.1.2, 3.5.1.38, 6.3.5.4 | (Photobacterium_phosphoreum_S17_bc13__testmultiplegenomes.RAST.CDS.1611 or Photobacterium_phosphoreum_S17_bc13__testmultiplegenomes.RAST.CDS.1492) or Photobacterium_phosphoreum_S17_bc13__testmultiplegenomes.RAST.CDS.2527 or Photobacterium_phosphoreum_S17_bc13__testmultiplegenomes.RAST.CDS.2526 | -
L glutamate 1 carboxy lyase 4 aminobutanoate forming | H+ + L-Glutamate -> CO2 + 4-Aminobutanoate | cytosol | 4.1.1.15 | Photobacterium_phosphoreum_S17_bc13__testmultiplegenomes.RAST.CDS.1493 or Photobacterium_phosphoreum_S17_bc13__testmultiplegenomes.RAST.CDS.767 | -
S 1 pyrroline 5 carboxylate NADP plus oxidoreductase | 2 H2O + NADP+ + 1-Pyrroline-5-carboxylate <-> H+ + NADPH + L-Glutamate | cytosol | 1.5.1.12 | Photobacterium_phosphoreum_S17_bc13__testmultiplegenomes.RAST.CDS.3208 | -
L glutamine D fructose 6 phosphate isomerase deaminating | L-Glutamine + D-Fructose 6-phosphate <-> L-Glutamate + D-Glucosamine 6-phosphate | cytosol | 2.6.1.16 | Photobacterium_phosphoreum_S17_bc13__testmultiplegenomes.RAST.CDS.2048 | -
L aspartate L glutamine amido ligase AMP forming | ATP + H2O + L-Glutamine + L-Aspartate -> 2 H+ + Diphosphate + AMP + L-Glutamate + L-Asparagine | cytosol | 6.3.5.4 | Photobacterium_phosphoreum_S17_bc13__testmultiplegenomes.RAST.CDS.2897 | -
L Asparagine amidohydrolase | H2O + L-Asparagine -> Ammonium + L-Aspartate | cytosol | 3.5.1.1, 3.5.1.38 | Photobacterium_phosphoreum_S17_bc13__testmultiplegenomes.RAST.CDS.1169 or Photobacterium_phosphoreum_S17_bc13__testmultiplegenomes.RAST.CDS.4195 | -
L Aspartic acid oxygen oxidoreductase deaminating | H2O + O2 + L-Aspartate -> Ammonium + Hydrogen peroxide + Oxaloacetate | cytosol | 1.4.3.16, 1.4.3.2 | Photobacterium_phosphoreum_S17_bc13__testmultiplegenomes.RAST.CDS.1554 | -
N Acetyl L aspartate amidohydrolase | H2O + N-Acetyl-L-aspartate <-> Acetate + L-Aspartate | cytosol | 3.5.1.15 | Photobacterium_phosphoreum_S17_bc13__testmultiplegenomes.RAST.CDS.4176 | -
L Aspartate ammonia lyase | L-Aspartate <-> Ammonium + Fumarate | cytosol | 3.5.1.38, 4.3.1.1 | Photobacterium_phosphoreum_S17_bc13__testmultiplegenomes.RAST.CDS.2218 | -
2 Nomega L argininosuccinate arginine lyase fumarate forming | N(omega)-(L-Arginino)succinate <-> Fumarate + L-Arginine | cytosol | 4.3.2.1 | Photobacterium_phosphoreum_S17_bc13__testmultiplegenomes.RAST.CDS.1816 | -
L Citrulline L aspartate ligase AMP forming | ATP + L-Aspartate + L-Citrulline -> 2 H+ + Diphosphate + AMP + N(omega)-(L-Arginino)succinate | cytosol | 6.3.4.5 | Photobacterium_phosphoreum_S17_bc13__testmultiplegenomes.RAST.CDS.1817 | -
L Alanine NAD plus oxidoreductase deaminating | H2O + NAD+ + L-Alanine <-> H+ + Ammonium + Pyruvate + NADH | cytosol | 1.4.1.1 | Photobacterium_phosphoreum_S17_bc13__testmultiplegenomes.RAST.CDS.2848 or Photobacterium_phosphoreum_S17_bc13__testmultiplegenomes.RAST.CDS.2849 | -
Succinate semialdehyde NADP plus oxidoreductase | H2O + NADP+ + Succinic semialdehyde -> 2 H+ + NADPH + Succinate | cytosol | 1.2.1.16, 1.2.1.79 | Photobacterium_phosphoreum_S17_bc13__testmultiplegenomes.RAST.CDS.968 | -

Genes: Photobacterium_phosphoreum_S17_bc13__testmultiplegenomes.RAST.CDS.3105, Photobacterium_phosphoreum_S17_bc13__testmultiplegenomes.RAST.CDS.2477, Photobacterium_phosphoreum_S17_bc13__testmultiplegenomes.RAST.CDS.2479, Photobacterium_phosphoreum_S17_bc13__testmultiplegenomes.RAST.CDS.3552, Photobacterium_phosphoreum_S17_bc13__testmultiplegenomes.RAST.CDS.4009, Photobacterium_phosphoreum_S17_bc13__testmultiplegenomes.RAST.CDS.2478, Photobacterium_phosphoreum_S17_bc13__testmultiplegenomes.RAST.CDS.2476, Photobacterium_phosphoreum_S17_bc13__testmultiplegenomes.RAST.CDS.1537, Photobacterium_phosphoreum_S17_bc13__testmultiplegenomes.RAST.CDS.513, Photobacterium_phosphoreum_S17_bc13__testmultiplegenomes.RAST.CDS.2138, Photobacterium_phosphoreum_S17_bc13__testmultiplegenomes.RAST.CDS.1611, Photobacterium_phosphoreum_S17_bc13__testmultiplegenomes.RAST.CDS.1492, Photobacterium_phosphoreum_S17_bc13__testmultiplegenomes.RAST.CDS.2527, Photobacterium_phosphoreum_S17_bc13__testmultiplegenomes.RAST.CDS.2526, Photobacterium_phosphoreum_S17_bc13__testmultiplegenomes.RAST.CDS.1206, Photobacterium_phosphoreum_S17_bc13__testmultiplegenomes.RAST.CDS.1493, Photobacterium_phosphoreum_S17_bc13__testmultiplegenomes.RAST.CDS.767, Photobacterium_phosphoreum_S17_bc13__testmultiplegenomes.RAST.CDS.4107, Photobacterium_phosphoreum_S17_bc13__testmultiplegenomes.RAST.CDS.102, Photobacterium_phosphoreum_S17_bc13__testmultiplegenomes.RAST.CDS.1554, Photobacterium_phosphoreum_S17_bc13__testmultiplegenomes.RAST.CDS.1738, Photobacterium_phosphoreum_S17_bc13__testmultiplegenomes.RAST.CDS.1739, Photobacterium_phosphoreum_S17_bc13__testmultiplegenomes.RAST.CDS.2848, Photobacterium_phosphoreum_S17_bc13__testmultiplegenomes.RAST.CDS.2849, Photobacterium_phosphoreum_S17_bc13__testmultiplegenomes.RAST.CDS.1169, Photobacterium_phosphoreum_S17_bc13__testmultiplegenomes.RAST.CDS.4195, Photobacterium_phosphoreum_S17_bc13__testmultiplegenomes.RAST.CDS.4176, Photobacterium_phosphoreum_S17_bc13__testmultiplegenomes.RAST.CDS.2218, Photobacterium_phosphoreum_S17_bc13__testmultiplegenomes.RAST.CDS.2897, Photobacterium_phosphoreum_S17_bc13__testmultiplegenomes.RAST.CDS.3208, Photobacterium_phosphoreum_S17_bc13__testmultiplegenomes.RAST.CDS.968, Photobacterium_phosphoreum_S17_bc13__testmultiplegenomes.RAST.CDS.2048, Photobacterium_phosphoreum_S17_bc13__testmultiplegenomes.RAST.CDS.1816, Photobacterium_phosphoreum_S17_bc13__testmultiplegenomes.RAST.CDS.1817

Subsystem: Alanine, aspartate and glutamate metabolism